Thiamine metabolism in Candidatus Moranella endobia PCIT
Subsystem of KBase model GCF_000219175.1, a genome-scale metabolic model of Candidatus Moranella endobia PCIT. It holds 5 reactions and 1 gene.
The model file names no subsystems; reactions are grouped by the subsystem or pathway that their identifiers have in BiGG, VMH, KEGG or MetaCyc, so a group may be only a fragment of its pathway.

1. 2-methyl-4-amino-5-hydroxymethylpyrimidine-diphosphate:4-methyl-5-(2-phosphoethyl)-thiazole 2-methyl-4-aminopyridine-5-methenyltransferase (rxn02305_c0), EC 2.5.1.3
   4-Methyl-5--2-phosphoethyl-thiazole + 4-Amino-2-methyl-5-diphosphomethylpyrimidine ⇌ PPi + Thiamine phosphate  (cytosol)
   Genes: MEPCIT_RS02190
   KEGG R03223

2. 1-Deoxy-D-xylulose-5-phosphate pyruvate-lyase (carboxylating) (rxn03909_c0), EC 2.2.1.7
   Pyruvate + H+ + Glyceraldehyde3-phosphate → CO2 + 1-deoxy-D-xylulose5-phosphate  (cytosol)
   KEGG R05636

3. ATP:4-methyl-5-(2-hydroxyethyl)-thiazole 2-phosphotransferase (rxn03075_c0), EC 2.7.1.50
   ADP + H+ + 4-Methyl-5--2-phosphoethyl-thiazole → ATP + 4-Methyl-5--2-hydroxyethyl-thiazole  (cytosol)
   KEGG R04448

4. Thiamin hydrolase (rxn01537_c0), EC 3.5.99.2
   H+ + Toxopyrimidine + 4-Methyl-5--2-hydroxyethyl-thiazole → H2O + Thiamin  (cytosol)
   KEGG R02133

5. thiamin diphosphatase, extracellular (rxn09632_c0)
   2 Phosphate + 2 H+ + Thiamin → 2 H2O + TPP  (cytosol)